Alternate Carbon Metabolism in Loktanella litorea DSM 29433
Subsystem of EMBL GEMs Loktanella litorea DSM 29433, a genome-scale metabolic model of Loktanella litorea DSM 29433. It holds 76 reactions and 60 genes.
The model file names no subsystems; reactions are grouped by the subsystem or pathway that their identifiers have in BiGG, VMH, KEGG or MetaCyc, so a group may be only a fragment of its pathway.

- (S)-Propane-1,2-diol [extracellular space] <-> (S)-Propane-1,2-diol [cytosol]. S-Propane-1,2-diol facilitated transport, no gene assigned.
- H+ + NADH + 2-Dehydro-D-gluconate -> D-Gluconate + NAD+ in the cytosol. 2-dehydro-D-gluconate reductase (NADH), encoded by WP_090203841.1.
- ATP + D-Gluconate -> 6-Phospho-D-gluconate + ADP + H+ in the cytosol. Gluconokinase (EC 2.7.1.12), encoded by WP_090209675.1.
- H+ + NADPH + 2-Dehydro-D-gluconate -> D-Gluconate + NADP+ in the cytosol. 2-dehydro-D-gluconate reductase (NADPH) (EC 1.1.1.215), encoded by WP_090203841.1.
- H2O + 2-Hydroxyhepta-2-4-dienedioate -> 2,4-Dihydroxyhept-2-enedioate in the cytosol. 2hh24dd hydratase, encoded by WP_090206173.1.
- 2,4-Dihydroxyhept-2-enedioate -> Pyruvate + Succinic semialdehyde in the cytosol. 2,4-dihydroxyhept-2-ene-1,7-dioic acid aldolase (EC 4.1.2.52), encoded by WP_090207025.1.
- 2-Dehydro-3-deoxy-D-galactonate 6-phosphate <-> Glyceraldehyde 3-phosphate + Pyruvate in the cytosol. 2-dehydro-3-deoxy-6-phosphogalactonate aldolase (EC 4.1.2.55), encoded by WP_090203322.1.
- D-Ribulose 5-phosphate <-> D-Arabinose 5-phosphate in the cytosol. Arabinose-5-phosphate isomerase (EC 5.3.1.13), encoded by WP_090208401.1.
- 1,4-alpha-D-glucan -> Maltohexaose in the cytosol. Alpha-amylase, encoded by WP_090209828.1.
- H2O + Maltohexaose -> D-Glucose + Maltopentaose in the cytosol. Maltodextrin glucosidase (maltohexaose) (EC 3.2.1.20), encoded by WP_090209883.1.
- H2O + Maltopentaose -> D-Glucose + Maltotetraose in the cytosol. Maltodextrin glucosidase (maltopentaose) (EC 3.2.1.74), encoded by WP_090209883.1.
- H2O + Maltotetraose -> D-Glucose + Maltotriose in the cytosol. Maltodextrin glucosidase (maltotetraose), encoded by WP_090209883.1.
- H2O + Maltotriose -> D-Glucose + Maltose in the cytosol. Maltodextrin glucosidase (maltotriose) (EC 3.2.1.20), encoded by WP_090209883.1.
- Trehalose <-> Maltose in the cytosol. Maltose trehalose isomerase (EC 5.4.99.16), encoded by WP_090207243.1.
- N-acetylmuramate 6-phosphate + H2O -> N-Acetyl-D-glucosamine 6-phosphate + D-Lactate in the cytosol. N-acetylmuramate 6-phosphate hydrolase (EC 4.2.1.126), no gene assigned.
- N-Acetyl-D-glucosamine 6-phosphate + H2O -> Acetate + D-Glucosamine 6-phosphate in the cytosol. N-acetylglucosamine-6-phosphate deacetylase (EC 3.5.1.25), encoded by WP_090207213.1.
- D-Glyceraldehyde + H+ + NADH <-> Glycerol + NAD+ in the cytosol. Alcohol dehydrogenase (glycerol) (EC 1.1.1.72), encoded by WP_090207283.1.
- ATP + Glycerol -> ADP + Glycerol 3-phosphate + H+ in the cytosol. Glycerol kinase (EC 2.7.1.30), encoded by WP_090205622.1.
- Glycerol 3-phosphate + NADP+ <-> Dihydroxyacetone phosphate + H+ + NADPH in the cytosol. Glycerol-3-phosphate dehydrogenase (NADP) (EC 1.1.1.94), encoded by WP_090204143.1.
- H2O + NADP+ + Propanal -> 2 H+ + NADPH + Propionate (n-C3:0) in the cytosol. Aldehyde dehydrogenase (propanal, NADP), encoded by WP_090209870.1.
- ATP + CoA + Propionate (n-C3:0) -> ADP + Phosphate + Propanoyl-CoA in the cytosol. Acetate-CoA ligase (ADP-forming) (EC 6.2.1.13), encoded by WP_090210013.1.
- 2-Oxobutanoate + CoA + Ferredoxin (oxidized form 4:2) <-> CO2 + H+ + Propanoyl-CoA + Ferredoxin (reduced form 4:2) in the cytosol. Pyruvate synthase, no gene assigned.
- 4-Methyl-2-oxopentanoate + CoA + Ferredoxin (oxidized form 4:2) <-> CO2 + H+ + Isovaleryl-CoA + Ferredoxin (reduced form 4:2) in the cytosol. 4-methyl-2-oxopentaoate dehydrogenase (ferredoxin), no gene assigned.
- (S)-3-Methyl-2-oxopentanoate + CoA + Ferredoxin (oxidized form 4:2) <-> CO2 + H+ + 2-Methylbutanoyl-CoA + Ferredoxin (reduced form 4:2) in the cytosol. 3-methyl-2-oxopentanoate dehydrogenase (ferredoxin), no gene assigned.
- Succinyl-CoA + 3-Methylbutanoic acid <-> Succinate + Isovaleryl-CoA in the cytosol. 3-oxoacid CoA-transferase (Succinyl-CoA: 3-methylbutanoate), no gene assigned.
- Butanal + H2O + NAD+ -> Butyrate (n-C4:0) + 2 H+ + NADH in the cytosol. Aldehyde dehydrogenase (butanal, NAD), encoded by WP_090207245.1.
- Allantoate + 2 H+ + 2 H2O -> CO2 + 2 Ammonium + (-)-Ureidoglycolate in the cytosol. Allantoate amidohydrolase (EC 3.5.3.9), no gene assigned.
- D Arabinose <-> D-Ribulose in the cytosol. L-fucose isomerase (EC 5.3.1.3), encoded by WP_090208568.1.
- H2O + Cyclic diguanosine monophosphate -> H+ + 5-Phosphoguanylyl(3->5)guanosine in the cytosol. 3,5-cyclic-nucleotide phosphodiesterase, encoded by WP_090205327.1 or WP_090205562.1 or WP_090207620.1 or WP_090210470.1.
- Cytidine + H2O -> Cytosine + D-Ribose in the cytosol. Cytidine hydrolase (EC 3.2.2.8), encoded by WP_090204710.1.
- ATP + D-Ribose -> ADP + H+ + Alpha-D-Ribose 5-phosphate in the cytosol. Ribokinase (EC 2.7.1.15), encoded by WP_090206187.1 or WP_090208563.1.
- Alpha-D-Ribose 1-phosphate <-> Alpha-D-Ribose 5-phosphate in the cytosol. Phosphopentomutase (EC 5.4.2, 5.4.2.2, 5.4.2.7), encoded by WP_090205470.1 or WP_090206821.1 or WP_090207240.1.
- ATP + Deoxyribose -> 2-Deoxy-D-ribose 5-phosphate + ADP + H+ in the cytosol. Deoxyribokinase (EC 2.7.1.15), encoded by WP_090206187.1.
- 2-Deoxy-D-ribose 5-phosphate -> Acetaldehyde + Glyceraldehyde 3-phosphate in the cytosol. Deoxyribose-phosphate aldolase (EC 4.1.2.4), encoded by WP_090209871.1.
- Acetaldehyde + H2O + NAD+ -> Acetate + 2 H+ + NADH in the cytosol. Aldehyde dehydrogenase (acetaldehyde, NAD) (EC 1.2.1.5), encoded by WP_090204074.1 or WP_090207245.1.
- Acetaldehyde + H2O + NADP+ -> Acetate + 2 H+ + NADPH in the cytosol. Aldehyde dehydrogenase (acetaldehyde, NADP) (EC 1.2.1.5), encoded by WP_090209870.1.
- 2-Deoxy-D-ribose 1-phosphate <-> 2-Deoxy-D-ribose 5-phosphate in the cytosol. Phosphopentomutase 2 (deoxyribose) (EC 5.4.2.7), encoded by WP_090206821.1.
- D-Galactonate -> 2-Dehydro-3-deoxy-D-galactonate + H2O in the cytosol. Galactonate dehydratase (EC 4.2.1.6), encoded by WP_090203322.1 or WP_090203423.1.
- 2-Dehydro-3-deoxy-D-galactonate + ATP -> 2-Dehydro-3-deoxy-D-galactonate 6-phosphate + ADP + H+ in the cytosol. 2-dehydro-3-deoxygalactonokinase (EC 2.7.1.58), encoded by WP_090203325.1.
- H2O + Melibiose -> D-Galactose + D-Glucose in the cytosol. A-galactosidase (melibiose) (EC 3.2.1.22), encoded by WP_090203328.1.
- ATP + D-Galactose <-> ADP + Alpha-D-Galactose 1-phosphate + H+ in the cytosol. Galactokinase (EC 2.7.1.6), no gene assigned.
- Alpha-D-Galactose 1-phosphate + UDPglucose <-> D-Glucose 1-phosphate + UDPgalactose in the cytosol. UDPglucose--hexose-1-phosphate uridylyltransferase (EC 2.7.7.12), no gene assigned.
- D-Glucose 1-phosphate <-> D-Glucose 6-phosphate in the cytosol. Phosphoglucomutase (EC 5.4.2.5), encoded by WP_090205470.1 or WP_090209703.1.
- UDPglucose <-> UDPgalactose in the cytosol. UDPglucose 4-epimerase (EC 5.1.3.2), encoded by WP_090203796.1 or WP_090205555.1 or WP_090207021.1 or WP_090209080.1.
- D-Glucuronate <-> D-Fructuronate in the cytosol. Glucuronate isomerase (D-glucuronate) (EC 5.3.1.12), no gene assigned.
- D-Mannonate + NAD+ <-> D-Fructuronate + H+ + NADH in the cytosol. Mannonate oxidoreductase (EC 1.1.1.57), encoded by WP_090210361.1.
- ATP + D-Mannose -> ADP + H+ + D-Mannose 6-phosphate in the cytosol. Hexokinase (D-mannose:ATP) (EC 2.7.1.7), no gene assigned.
- D-Mannose 6-phosphate <-> D-Fructose 6-phosphate in the cytosol. Mannose-6-phosphate isomerase (EC 5.3.1.8), no gene assigned.
- D-Mannose 1-phosphate <-> D-Mannose 6-phosphate in the cytosol. Phosphomannomutase (EC 5.4.2.8), encoded by WP_090205470.1.
- Hydroxypyruvate <-> 2-Hydroxy-3-oxopropanoate in the cytosol. Hydroxypyruvate isomerase (EC 5.3.1.22), encoded by WP_090209459.1.
- 2-Hydroxy-3-oxopropanoate + H+ + NADH <-> (R)-Glycerate + NAD+ in the cytosol. Tartronate semialdehyde reductase (EC 1.1.1.60), encoded by WP_090206746.1 or WP_090208777.1.
- H+ + Hydroxypyruvate + NADH -> (R)-Glycerate + NAD+ in the cytosol. Hydroxypyruvate reductase (NADH) (EC 1.1.1.81), encoded by WP_090203063.1 or WP_090203841.1 or WP_090209647.1 or WP_090209938.1.
- H+ + Hydroxypyruvate + NADPH -> (R)-Glycerate + NADP+ in the cytosol. Hydroxypyruvate reductase (NADPH) (EC 1.1.1.81), encoded by WP_090203841.1 or WP_090209938.1.
- H2O + Lactose -> D-Galactose + D-Glucose in the cytosol. B-galactosidase (EC 3.2.1.23), encoded by WP_090203316.1.
- H2O + L-Lactaldehyde + NAD+ -> 2 H+ + L-Lactate + NADH in the cytosol. Lactaldehyde dehydrogenase (EC 1.2.1.22), encoded by WP_090207245.1 or WP_090207283.1.
- D-Malate + NAD+ -> CO2 + NADH + Pyruvate in the cytosol. Malate decarboxylating oxidoreductase (decarboxylating) (EC 1.1.1.83), encoded by WP_090202753.1.
- 2-Methylcitrate -> Cis-2-Methylaconitate + H2O in the cytosol. 2-methylcitrate dehydratase (EC 4.2.1.79), no gene assigned.
- Cis-2-Methylaconitate + H2O <-> Methylisocitrate in the cytosol. 2-methylisocitrate dehydratase (EC 4.2.1.99), encoded by WP_090204545.1.
- H2O + Maltoheptaose -> D-Glucose + Maltohexaose in the cytosol. Maltodextrin glucosidase (maltoheptaose) (EC 3.2.1.20), encoded by WP_090209883.1.
- Succinyl-CoA -> (S)-Methylmalonyl-CoA in the cytosol. Methylmalonyl-CoA mutase, encoded by WP_090203745.1.
- H+ + (S)-Methylmalonyl-CoA -> CO2 + Propanoyl-CoA in the cytosol. Methylmalonyl-CoA decarboxylase (EC 4.1.1.9), no gene assigned.
- (R)-Methylmalonyl-CoA <-> (S)-Methylmalonyl-CoA in the cytosol. Methylmalonyl-CoA epimerase (EC 5.1.99.1), encoded by WP_090206946.1.
- Succinyl-CoA -> (R)-Methylmalonyl-CoA in the cytosol. Methylmalonyl-CoA mutase (EC 5.4.99.2), encoded by WP_090203745.1.
- D-Mannonate -> 2-Dehydro-3-deoxy-D-gluconate + H2O in the cytosol. D-mannonate hydrolyase (EC 4.2.1.8), no gene assigned.
- 2-Phosphoglycolate + H2O -> Glycolate + Phosphate in the cytosol. Phosphoglycolate phosphatase (EC 3.1.3.18), encoded by WP_090203597.1 or WP_090204362.1 or WP_090209770.1.
- H2O + Sucrose -> D-Fructose + D-Glucose in the cytosol. Sucrose hydrolyzing enzyme (EC 3.2.1.48), encoded by WP_090209883.1.
- ATP + D-Fructose -> ADP + D-Fructose 6-phosphate + H+ in the cytosol. Hexokinase (D-fructose:ATP) (EC 2.7.1.4), encoded by WP_090203621.1.
- H2O + Alpha,alpha'-Trehalose 6-phosphate -> D-Glucose 6-phosphate + D-Glucose in the cytosol. Trehalose-6-phosphate hydrolase (EC 3.2.1.93), encoded by WP_090207666.1 or WP_090209883.1.
- H2O + UDPglucose -> D-Glucose 1-phosphate + 2 H+ + UMP in the periplasm. UDPglucose pyrophosphohydrolase (EC 3.6.1.9), encoded by WP_090206196.1.
- H2O + Uridine -> D-Ribose + Uracil in the cytosol. Uridine hydrolase (EC 3.2.2.3), encoded by WP_090204710.1.
- Formyl-CoA + Oxalate <-> Formate + Oxalyl-CoA in the cytosol. Formyl-CoA Transferase (EC 2.8.3.16), encoded by WP_090207643.1.
- H+ + Oxalyl-CoA -> CO2 + Formyl-CoA in the cytosol. Oxalyl-CoA decarboxylase (EC 4.1.1.8), no gene assigned.
- Gamma-glutamyl-gamma-butyraldehyde + H2O + NADP+ <-> Gamma-glutamyl-gamma aminobutyric acid + 2 H+ + NADPH in the cytosol. Gamma-glutamyl-gamma aminobutyric acid dehydrogenase (EC 1.2.1.-), no gene assigned.
- Gamma-glutamyl-gamma aminobutyric acid + H2O -> 4-Aminobutanoate + L-Glutamate in the cytosol. Gamma-glutamyl-gamma-aminobutyric acid hydrolase (EC 3.5.1.94), encoded by WP_090206306.1.
- ATP + L-Glutamate + Putrescine -> ADP + Gamma-glutamyl-putrescine + H+ + Phosphate in the cytosol. Gamma glutamyl putrescine synthase (EC 6.3.1.11), encoded by WP_090206585.1 or WP_090206589.1.
- Gamma-glutamyl-putrescine + H2O + O2 -> Gamma-glutamyl-gamma-butyraldehyde + Hydrogen peroxide + Ammonium in the cytosol. Gamma glutamyl putrescine oxidase, encoded by WP_090202490.1.